Phosphatidylinositol phosphate metabolism in Heterocephalus glaber
Subsystem of 10181 (GEMsforTrophicLevels), a genome-scale metabolic model of Heterocephalus glaber. It holds 19 reactions and 27 genes.

- dolichyl-phosphate-D-mannose + gpi heparan sulfate => dolichyl-phosphate + H+ + Mannosyl-3-(Phosphoethanolaminyl-Mannosyl)-Glucosaminyl-Acylphosphatidylinositol (M4A) in the endoplasmic reticulum. H8 Mannosyltransferase, Endoplasmic Reticulum, encoded by Pigz. PMID 15208306.
- dolichyl-phosphate-D-mannose + gpi heparan sulfate => dolichyl-phosphate + H+ + Mannosyl-3-(Phosphoethanolaminyl-Mannosyl)-Glucosaminyl-Acylphosphatidylinositol (M4A)) in the endoplasmic reticulum. H8 Mannosyltransferase, Endoplasmic Reticulum, encoded by Pigz. PMID 15208306.
- glycophosphatidylinositol-(GPI)-anchored-protein-precursor + Mannosyl-3-(Phosphoethanolaminyl-Mannosyl)-Glucosaminyl-Acylphosphatidylinositol (M4A)) => gpi_sig + Mannosyl-3-(Phosphoethanolaminyl-Mannosyl)-Glucosaminyl-Acylphosphatidylinositol-Protein (M4A) in the endoplasmic reticulum. M4A Transamidase, Endoplasmic Reticulum (EC 1.4.3.14), encoded by (ENSHGLG00000001122 or Pigk) and Pigu and Gpaa1 and Pigs. PMID 10727241, 11483512, 12802054, 15208306, 9356492, 9468317.
- mem2emgacpail heparan sulfate + PE-LD pool => 1,2-diacylglycerol-LD-PE pool + Mannosyl-3-(Phosphoethanolaminyl-Mannosyl)-Glucosaminyl-Acylphosphatidylinositol (M4A)) in the endoplasmic reticulum. M4B Phosphoethanolaminyl Transferase, Endoplasmic Reticulum, encoded by (Pigf or ENSHGLG00000013523 or ENSHGLG00000018055 or LOC101708173) and Pigg. PMID 15208306, 15632136.
- H2O + phosphatidylinositol-4,5-bisphosphate <=> 1-phosphatidyl-1D-myo-inositol-5-phosphate + Pi in the nucleus. Phosphatidylinositol-3,4-Bisphosphate 4-Phosphatase (EC 3.1.3.66), no gene assigned. PMID 11756679, 7556092, 7567999, 9295334, 9356448.
- 1-phosphatidyl-1D-myo-inositol-5-phosphate + H2O => PI pool + Pi in the nucleus. Phosphatidylinositol-3,4,5-Trisphosphate 3-Phosphatase (EC 3.1.3.67), no gene assigned. PMID 7556092, 9367831.
- 1-phosphatidyl-1D-myo-inositol-5-phosphate + ATP => ADP + H+ + phosphatidylinositol-3,5-bisphosphate in the nucleus. Phosphatidylinositol 3-Kinase (EC 2.7.1.137), encoded by (Pik3c2a and Pik3c2b) or Pik3c2g. PMID 10358929, 11493657, 9043658, 9211928.
- 1-phosphatidyl-1D-myo-inositol-5-phosphate + ATP => ADP + H+ + phosphatidylinositol-4,5-bisphosphate in the Golgi apparatus. 1-Phosphatidylinositol 4-Kinase (EC 2.7.1.67), encoded by ENSHGLG00000001184 or Pi4kb. PMID 10358929, 11493657, 7961848, 9211928.
- 1-phosphatidyl-1D-myo-inositol-5-phosphate + ATP => ADP + H+ + phosphatidylinositol-4,5-bisphosphate in the endoplasmic reticulum. Phosphatidylinositol 3-Kinase (EC 2.7.1.137), encoded by ENSHGLG00000001184 or Pi4kb. PMID 10358929, 11493657, 9043658, 9211928.
- ATP + 1-phosphatidyl-1D-myo-inositol-3-phosphate => ADP + H+ + phosphatidylinositol-3,5-bisphosphate in the Golgi apparatus. 1-Phosphatidylinositol-4-Phosphate 5-Kinase (EC 2.7.1.68), encoded by ENSHGLG00000003632 or Pip5k1a or Pip5k1b or Pip5k1c or ENSHGLG00000017850. PMID 10231032, 10358929, 11493657, 9211928.
- ATP + phosphatidylinositol-3,5-bisphosphate => ADP + H+ + phosphatidylinositol-3,4,5-trisphosphate in the Golgi apparatus. 1-Phosphatidylinositol-4-Phosphate 5-Kinase (EC 2.7.1.68), encoded by ENSHGLG00000003632 or Pip5k1a or Pip5k1b or Pip5k1c or ENSHGLG00000017850. PMID 10231032, 10358929, 11493657, 9211928.
- 1-phosphatidyl-1D-myo-inositol-3-phosphate + ATP => ADP + H+ + phosphatidylinositol-3,5-bisphosphate in the nucleus. 1-Phosphatidylinositol-4-Phosphate 5-Kinase (EC 2.7.1.68), no gene assigned. PMID 10231032, 10358929, 11493657, 9211928.
- 1-phosphatidyl-1D-myo-inositol-3-phosphate + ATP => ADP + H+ + phosphatidylinositol-3,5-bisphosphate in the endoplasmic reticulum. 1-Phosphatidylinositol-4-Phosphate 5-Kinase (EC 2.7.1.68), encoded by Pip4k2a or Pip4k2b or Pip4k2c. PMID 10231032, 10358929, 11493657, 9211928.
- ATP + phosphatidylinositol-3,5-bisphosphate => ADP + H+ + phosphatidylinositol-3,4,5-trisphosphate in the endoplasmic reticulum. 1-Phosphatidylinositol-4-Phosphate 5-Kinase (EC 2.7.1.68), encoded by Pip4k2a or Pip4k2b or Pip4k2c. PMID 10231032, 10358929, 11493657, 9211928.
- H2O + PI pool => H+ + inositol + phosphatidate-LD-PI pool in the cytosol. Phospholipase D (EC 3.1.4.4), encoded by Pld2. PMID 3135804.
- H2O + PI pool => H+ + inositol + phosphatidate-LD-PI pool in the Golgi apparatus. Phospholipase D (EC 3.1.4.4), encoded by Pld1. PMID 3135804.
- H2O + PI pool => H+ + inositol + phosphatidate-LD-PI pool in the endoplasmic reticulum. Phospholipase D (EC 3.1.4.4), encoded by Pld1. PMID 3135804.
- H2O + phosphatidylinositol-4,5-bisphosphate <=> Pi + 1-phosphatidyl-1D-myo-inositol-5-phosphate in the mitochondria. Phosphatidylinositol-3,4-Bisphosphate 4-Phosphatase (EC 3.1.3.66), encoded by ENSHGLG00000001247. PMID 11756679, 7556092, 7567999, 9295334, 9356448.
- ATP + 1-phosphatidyl-1D-myo-inositol-5-phosphate => ADP + H+ + phosphatidylinositol-4,5-bisphosphate in the mitochondria. 1-Phosphatidylinositol 4-Kinase (EC 2.7.1.67), encoded by ENSHGLG00000001184 or Pi4kb. PMID 10358929, 11493657, 7961848, 9211928.